Target: GJB6
Organism: Homo sapiens
Evidence: text mining, prediction, high-throughput screens or automatic expansion of pathway diagrams; not curated as such by hand
Identifier: O95452
Protein name: Gap junction beta-6 protein

Text-mined or predicted regulation:
- Transcription factors without a cited paper, each regulates transcription of GJB6: CTCF, FOXA1, MITF, TFAP2C [PAZAR, DoRothEA confidence D]; PRDM14 [HOCOMOCO, PAZAR, DoRothEA confidence C]; TCF12 [ENCODE-distal]